Lipoprotein biosynthesis (N-acyl transfer) in Mycetohabitans endofungorum

Class: Protein modification. Proteins placed by automatic annotation (unreviewed entries).

Member: apolipoprotein N-acyltransferase (EC 2.3.1.269). Genes: lnt (B0O95_103217, A0A2P5KCX4)
  N-terminal S-1,2-diacyl-sn-glyceryl-L-cysteinyl-[lipoprotein] + a glycerophospholipid = N-acyl-S-1,2-diacyl-sn-glyceryl-L-cysteinyl-[lipoprotein] + a 2-acyl-sn-glycero-3-phospholipid + H(+) [RHEA:48228]
